One subsystem of EMBL GEMs Desulfotignum balticum DSM 7044, a genome-scale metabolic model of Desulfotignum balticum DSM 7044: 37 reactions and 26 genes.
The model file names no subsystems; reactions are grouped by the subsystem or pathway that their identifiers have in BiGG, VMH, KEGG or MetaCyc, so a group may be only a fragment of its pathway.

reaction | equation | compartment | EC | gene rule | PMID
Calcium / sodium antiporter (1:1) | Calcium [cytosol] + Sodium [periplasm] <=> Sodium [cytosol] + Calcium [periplasm] | several | - | WP_006965013.1 or WP_024335876.1 | -
Chloride transport out via proton antiport (2:1) (periplasm) | H+ [cytosol] + 2 Chloride [periplasm] => 2 Chloride [cytosol] + H+ [periplasm] | several | - | WP_024333988.1 | -
Iron (II) transport via ABC system (periplasm) | ATP [cytosol] + H2O [cytosol] + Fe2+ [periplasm] => ADP [cytosol] + Fe2+ [cytosol] + H+ [cytosol] + Phosphate [cytosol] | several | - | WP_024333788.1 or WP_029724936.1 | -
Iron (+2) transport in via permease (no H+) | Fe2+ [periplasm] => Fe2+ [cytosol] | several | - | WP_006967278.1 | -
Iron (III) transport via ABC system (periplasm to cytoplasm) | ATP [cytosol] + H2O [cytosol] + Fe3+ [periplasm] => ADP [cytosol] + Fe3+ [cytosol] + H+ [cytosol] + Phosphate [cytosol] | several | 3.6.3.30 | WP_024335642.1 and WP_024335643.1 and WP_084490055.1 | -
Fe-enterobactin transport via ABC system (periplasm) | ATP [cytosol] + H2O [cytosol] + Fe-enterobactin [periplasm] => ADP [cytosol] + Fe-enterobactin [cytosol] + H+ [cytosol] + Phosphate [cytosol] | several | 3.6.3.34 | - | -
Fe-enterobactin reduction (Fe(III)-unloading) | 2 Fe-enterobactin + Reduced riboflavin => 2 Enterochelin + 2 Fe2+ + 2 H+ + Riboflavin | cytosol | - | - | -
Enterochelin transport (secretion periplasm) | Enterochelin [periplasm] + H+ [periplasm] => H+ [cytosol] + Enterochelin [extracellular space] | several | - | WP_024334560.1 | -
Magnesium (Mg+2) ABC transporter (ubtake, periplasm) | ATP [cytosol] + H2O [cytosol] + Magnesium [periplasm] => ADP [cytosol] + H+ [cytosol] + Magnesium [cytosol] + Phosphate [cytosol] | several | 3.6.3.2 | WP_024336551.1 or WP_051147824.1 | -
Molybdate transport via ABC system (periplasm) | ATP [cytosol] + H2O [cytosol] + Molybdate [periplasm] => ADP [cytosol] + H+ [cytosol] + Molybdate [cytosol] + Phosphate [cytosol] | several | 3.6.3.29 | WP_024336258.1 and WP_024336259.1 and WP_084489964.1 | -
Nitrious oxide transport (diffusion) | Nitrous oxide [periplasm] <=> Nitrous oxide [cytosol] | several | - | none (spontaneous) | -
Sodium transport out via proton antiport (cytoplasm to periplasm) | Sodium [cytosol] + H+ [periplasm] => H+ [cytosol] + Sodium [periplasm] | several | - | WP_024334881.1 | -
Ammonia reversible transport (periplasm) | Ammonium [periplasm] <=> Ammonium [cytosol] | several | - | WP_024336388.1 (can also be spontaneous) | -
Nickle (Ni+2) transport out via proton antiport (periplasm) | Nickel [cytosol] + H+ [periplasm] => H+ [cytosol] + Nickel [periplasm] | several | - | WP_034625986.1 | -
Nitrite transport in via proton symport, reversible (periplasm) | H+ [periplasm] + Nitrite [periplasm] <=> H+ [cytosol] + Nitrite [cytosol] | several | - | - | -
Salmochelin s2 Fe III import | H+ [periplasm] + Salmochelin-S2-Fe-III [extracellular space] => H+ [cytosol] + Salmochelin-S2-Fe-III [periplasm] | several | - | WP_024334788.1 | -
Salmochelin s2 Fe III transport via ABC system periplasm | ATP [cytosol] + H2O [cytosol] + Salmochelin-S2-Fe-III [periplasm] => ADP [cytosol] + H+ [cytosol] + Phosphate [cytosol] + Salmochelin-S2-Fe-III [cytosol] | several | - | - | -
Salmochelin s2 Fe III reduction and offloading | Reduced riboflavin + 2 Salmochelin-S2-Fe-III => 2 Fe2+ + 2 H+ + Riboflavin + 2 Salmochelin-S2 | cytosol | - | - | -
Salmochelin s2 hydrolase | H2O + Salmochelin-S2 => Salmochelin-S1 + Salmochelin-SX | cytosol | - | - | -
Salmochelin s1 hydrolase | H2O + Salmochelin-S1 => 2,3-dihydroxybenzoylserine + Salmochelin-SX | cytosol | - | - | -
Salmochelin S4 Fe III transport via ABC system periplasm | ATP [cytosol] + H2O [cytosol] + Salmochelin-S4-Fe-III [periplasm] => ADP [cytosol] + H+ [cytosol] + Phosphate [cytosol] + Salmochelin-S4-Fe-III [cytosol] | several | - | - | -
Salmochelin S4 Fe III reduction Fe III unloading | Reduced riboflavin + 2 Salmochelin-S4-Fe-III => 2 Fe2+ + 2 H+ + Riboflavin + 2 Salmochelin-S4 | cytosol | - | - | -
Salmochelin S4 transport secretion periplasm | H+ [periplasm] + Salmochelin-S4 [periplasm] => H+ [cytosol] + Salmochelin-S4 [extracellular space] | several | - | - | -
Sulfate transport via ABC system (periplasm) | ATP [cytosol] + H2O [cytosol] + Sulfate [periplasm] => ADP [cytosol] + H+ [cytosol] + Phosphate [cytosol] + Sulfate [cytosol] | several | 3.6.3.25 | WP_024336258.1 and WP_024336259.1 and WP_084489964.1 | -
Cadmium (Cd+2) transport out via proton antiport (periplasm) | Cadmium [cytosol] + H+ [periplasm] => H+ [cytosol] + Cadmium [periplasm] | several | - | WP_034625986.1 | -
Cadmium (+2) transport in via permease (no H+) | Cadmium [periplasm] => Cadmium [cytosol] | several | - | WP_006967278.1 | -
Cobalt (Co+2) transport out via proton antiport (periplasm) | Co2+ [cytosol] + H+ [periplasm] => H+ [cytosol] + Co2+ [periplasm] | several | - | WP_034625986.1 | -
Cobalt transport in via permease (no H+) | Co2+ [periplasm] => Co2+ [cytosol] | several | - | WP_006967278.1 | -
Copper (Cu+2) ABC transporter (periplasm) | ATP [cytosol] + Cu2+ [cytosol] + H2O [cytosol] => ADP [cytosol] + H+ [cytosol] + Phosphate [cytosol] + Cu2+ [periplasm] | several | 3.6.3.4 | WP_024336025.1 | -
Copper transport in via permease (no H+) | Cu2+ [periplasm] => Cu2+ [cytosol] | several | - | WP_006967278.1 | -
Potassium ABC transporter (periplasm) | ATP [cytosol] + H2O [cytosol] + Potassium [periplasm] => ADP [cytosol] + H+ [cytosol] + Potassium [cytosol] + Phosphate [cytosol] | several | 3.6.3.12 | WP_024336494.1 and WP_024336495.1 and WP_034626091.1 | -
Potassium transport out via proton antiport (periplasm) | Potassium [cytosol] + H+ [periplasm] => H+ [cytosol] + Potassium [periplasm] | several | - | WP_024334881.1 | -
Potassium transport in via proton symport (periplasm) | H+ [periplasm] + Potassium [periplasm] => H+ [cytosol] + Potassium [cytosol] | several | - | WP_024336472.1 or WP_084489814.1 or (WP_024334739.1 and WP_084489814.1) | -
Manganese (Mn+2) transport out via proton antiport (periplasm) | Mn2+ [cytosol] + H+ [periplasm] => H+ [cytosol] + Mn2+ [periplasm] | several | - | WP_034625986.1 | -
Manganese transport in via permease (no H+) | Mn2+ [periplasm] => Mn2+ [cytosol] | several | - | WP_006967278.1 | -
Zinc (Zn+2) transport out via proton antiport (periplasm) | Zinc [cytosol] + H+ [periplasm] => H+ [cytosol] + Zinc [periplasm] | several | - | WP_034625986.1 | -
Zinc transport in via permease (no H+) | Zinc [periplasm] => Zinc [cytosol] | several | - | WP_006967278.1 | -

Genes: WP_006965013.1, WP_024335876.1, WP_034625986.1, WP_006967278.1, WP_024333988.1, WP_024336025.1, WP_024333788.1, WP_029724936.1, WP_024335642.1, WP_024335643.1, WP_084490055.1, WP_024334560.1, WP_024336494.1, WP_024336495.1, WP_034626091.1, WP_024336472.1, WP_084489814.1, WP_024334739.1, WP_024334881.1, WP_024336551.1, WP_051147824.1, WP_024336258.1, WP_024336259.1, WP_084489964.1, WP_024336388.1, WP_024334788.1

Subsystem: Inorganic Ion Transport and Metabolism